Glyoxylate and dicarboxylate metabolism - Gloeomargaritales cyanobacterium VI4D9
KEGG pathway gcy00630
Organism: Gloeomargaritales cyanobacterium VI4D9 (Prokaryotes > Bacteria > Cyanobacteriota > unclassified Gloeomargaritales)
Projected from a reference pathway through KEGG orthologs, so not all of it need apply to this organism.
Only part of this genome's gene assignments is listed here.
Class: Metabolism > Carbohydrate metabolism

## Reactions
- D-Ribulose 1,5-bisphosphate => 2-Phosphoglycolate + 3-Phospho-D-glycerate. D-Ribulose 1,5-bisphosphate + Oxygen <=> 3-Phospho-D-glycerate + 2-Phosphoglycolate (R03140, EC 4.1.1.39). Catalysed by ribulose-bisphosphate carboxylase large chain: LQF76_08980; ribulose-bisphosphate carboxylase small chain: LQF76_08970.
- 2-Phosphoglycolate => Glycolate. 2-Phosphoglycolate + H2O <=> Glycolate + Orthophosphate (R01334, EC 3.1.3.18). Catalysed by phosphoglycolate phosphatase: LQF76_14595.
- Glycolate + Oxygen <=> Glyoxylate + Hydrogen peroxide (R00475, EC 1.1.3.15). Catalysed by glycolate dehydrogenase FAD-linked subunit: LQF76_03175; glycolate dehydrogenase FAD-binding subunit: LQF76_06535; glycolate dehydrogenase iron-sulfur subunit: LQF76_10000.
- Glycine => L-Serine. 5,10-Methylenetetrahydrofolate + Glycine + H2O <=> Tetrahydrofolate + L-Serine (R00945, EC 2.1.2.1). Catalysed by glycine hydroxymethyltransferase: LQF76_08280.
- Glycine => Ammonia. Glycine + Tetrahydrofolate + NAD+ <=> 5,10-Methylenetetrahydrofolate + Ammonia + CO2 + NADH + H+ (R01221, EC 1.4.1.27). Catalysed by glycine cleavage system P protein (glycine dehydrogenase): gcvP (LQF76_05750); dihydrolipoyl dehydrogenase: lpdA (LQF76_03395); glycine cleavage system T protein (aminomethyltransferase): gcvT (LQF76_04550); glycine cleavage system H protein: gcvH (LQF76_04555).
- Acetyl-CoA + Oxaloacetate <=> Citrate. Citrate + CoA <=> Acetyl-CoA + H2O + Oxaloacetate (R00351, EC 2.3.3.5). Catalysed by 2-methylcitrate synthase: LQF76_12140.
- Citrate <=> cis-Aconitate. Citrate <=> cis-Aconitate + H2O (R01325, EC 4.2.1.3). Catalysed by aconitate hydratase 2 / 2-methylisocitrate dehydratase: acnB (LQF76_01825).
- cis-Aconitate <=> Isocitrate. Isocitrate <=> cis-Aconitate + H2O (R01900, EC 4.2.1.3). Catalysed by aconitate hydratase 2 / 2-methylisocitrate dehydratase: acnB.
- Glycolate => Glyoxylate. Glycolate + Acceptor <=> Glyoxylate + Reduced acceptor (R00476, EC 1.1.99.14). Catalysed by glycolate dehydrogenase FAD-linked subunit: LQF76_03175; glycolate dehydrogenase FAD-binding subunit: LQF76_06535; glycolate dehydrogenase iron-sulfur subunit: LQF76_10000.
- L-Glutamate => L-Glutamine. ATP + L-Glutamate + Ammonia <=> ADP + Orthophosphate + L-Glutamine (R00253, EC 6.3.1.2). Catalysed by glutamine synthetase: glnA (LQF76_01285), glnT (LQF76_11355).
- L-Glutamine + 2-Oxoglutarate => L-Glutamate. 2 L-Glutamate + 2 Oxidized ferredoxin <=> L-Glutamine + 2-Oxoglutarate + 2 Reduced ferredoxin + 2 H+ (R00021, EC 1.4.7.1). Catalysed by glutamate synthase (ferredoxin): LQF76_09870.
- Acetate => Acetyl-CoA. ATP + Acetate + CoA <=> AMP + Diphosphate + Acetyl-CoA (R00235, EC 6.2.1.1). Catalysed by acetyl-CoA synthetase: acs (LQF76_07590).
- 4-Hydroxy-2-oxoglutarate <=> Pyruvate + Glyoxylate (R00470, EC 4.1.3.42). Catalysed by 2-dehydro-3-deoxyphosphogluconate aldolase / (4S)-4-hydroxy-2-oxoglutarate aldolase: LQF76_11540.
- N-Formylderivatives => Formate. 10-Formyltetrahydrofolate + H2O <=> Formate + Tetrahydrofolate (R00944, EC 3.5.1.10). Catalysed by formyltetrahydrofolate deformylase: purU (LQF76_11095).

## Modules complete in this genome
- Glycine cleavage system (M00621)
